Target: PLPBP
Organism: Homo sapiens
Evidence: text mining, prediction, high-throughput screens or automatic expansion of pathway diagrams; not curated as such by hand
Identifier: O94903
Protein name: Pyridoxal phosphate homeostasis protein

Text-mined or predicted regulation:
- Transcription factors without a cited paper, each regulates transcription of PLPBP: CTCF [ARACNe-GTEx, PAZAR, DoRothEA confidence D]; EGR1, ETS1, FOS, RUNX1, TAL1, TFAP2C [PAZAR, DoRothEA confidence D]; SREBF1, ZNF592 [ReMap, DoRothEA confidence D]; YY1 [ENCODE-proximal]